N(7)-methylguanine-tRNA biosynthesis in Dicentrarchus labrax

Class: tRNA modification. Proteins placed by automatic annotation (unreviewed entries).

Other members. Genes: wdr4 (A0A8C4D7K1)
